Isopentenyl diphosphate biosynthesis via DXP pathway in Paragemmobacter straminiformis

Class: Isoprenoid biosynthesis. Proteins placed by automatic annotation (unreviewed entries).

Sub-pathway: isopentenyl diphosphate from 1-deoxy-D-xylulose 5-phosphate
Step 1 of 6: 1-deoxy-D-xylulose-5-phosphate reductoisomerase (EC 1.1.1.267). Genes: dxr (H7F16_07270, A0A842I7D0)
  2-C-methyl-D-erythritol 4-phosphate + NADP(+) = 1-deoxy-D-xylulose 5-phosphate + NADPH + H(+) [RHEA:13717]
Step 3 of 6: 4-(cytidine 5'-diphospho)-2-C-methyl-D-erythritol kinase (EC 2.7.1.148). Genes: ispE (H7F16_04365, A0A842I5T0)
  4-CDP-2-C-methyl-D-erythritol + ATP = 4-CDP-2-C-methyl-D-erythritol 2-phosphate + ADP + H(+) [RHEA:18437]
Step 4 of 6: 2-C-methyl-D-erythritol 2,4-cyclodiphosphate synthase (EC 4.6.1.12); 2-C-methyl-D-erythritol 4-phosphate cytidylyltransferase (EC 2.7.7.60). Genes: ispDF (H7F16_08240, A0A842I8U8)
  4-CDP-2-C-methyl-D-erythritol 2-phosphate = 2-C-methyl-D-erythritol 2,4-cyclic diphosphate + CMP [RHEA:23864]
  2-C-methyl-D-erythritol 4-phosphate + CTP + H(+) = 4-CDP-2-C-methyl-D-erythritol + diphosphate [RHEA:13429]
Step 5 of 6: (E)-4-hydroxy-3-methylbut-2-enyl-diphosphate synthase (flavodoxin) (EC 1.17.7.3). Genes: ispG (H7F16_08975, A0A842I7M4)
  (2E)-4-hydroxy-3-methylbut-2-enyl diphosphate + oxidized [flavodoxin] + H2O + 2 H(+) = 2-C-methyl-D-erythritol 2,4-cyclic diphosphate + reduced [flavodoxin] [RHEA:43604]
Step 6 of 6: 4-hydroxy-3-methylbut-2-enyl diphosphate reductase (EC 1.17.7.4). Genes: ispH (H7F16_18540, A0A842IE17)
  isopentenyl diphosphate + 2 oxidized [2Fe-2S]-[ferredoxin] + H2O = (2E)-4-hydroxy-3-methylbut-2-enyl diphosphate + 2 reduced [2Fe-2S]-[ferredoxin] + 2 H(+) [RHEA:24488]
  dimethylallyl diphosphate + 2 oxidized [2Fe-2S]-[ferredoxin] + H2O = (2E)-4-hydroxy-3-methylbut-2-enyl diphosphate + 2 reduced [2Fe-2S]-[ferredoxin] + 2 H(+) [RHEA:24825]
